Lipoprotein biosynthesis (diacylglyceryl transfer) in Amycolatopsis suaedae

Class: Protein modification. Proteins placed by automatic annotation (unreviewed entries).

Member: phosphatidylglycerol--prolipoprotein diacylglyceryl transferase (EC 2.5.1.145). Genes: lgt (EWH70_31155, A0A4Q7J056), lgt (EWH70_31770, A0A4Q7J240)
  L-cysteinyl-[prolipoprotein] + a 1,2-diacyl-sn-glycero-3-phospho-(1'-sn-glycerol) = an S-1,2-diacyl-sn-glyceryl-L-cysteinyl-[prolipoprotein] + sn-glycerol 1-phosphate + H(+) [RHEA:56712]
